A KEGG organism pathway
Organism: Nostocales cyanobacterium HT-58-2 (Prokaryotes > Bacteria > Cyanobacteriota > unclassified Nostocales)
Derived from the reference map by orthology, which does not show that the pathway is active here.

Reactions:
Dolichyl phosphate D-mannose + [Protein]-L-serine <=> Dolichyl phosphate + G13027 (R07620, EC 2.4.1.109). Catalysed by dolichyl-phosphate-mannose-protein mannosyltransferase: BZZ01_31185.

Name of this pathway: Other types of O-glycan biosynthesis - Nostocales cyanobacterium HT-58-2
KEGG pathway ncn00514
Class: Metabolism > Glycan biosynthesis and metabolism
